L-proline degradation into L-glutamate in Filimonas effusa

Class: Amino-acid degradation. Proteins placed by automatic annotation (unreviewed entries).

Sub-pathway: L-glutamate from L-proline
Step 2 of 2: L-glutamate gamma-semialdehyde dehydrogenase (EC 1.2.1.88). Genes: pruA (ESB13_04895, A0A4Q1D9V7)
  L-glutamate 5-semialdehyde + NAD(+) + H2O = L-glutamate + NADH + 2 H(+) [RHEA:30235]
